Pathway: Acarbose and validamycin biosynthesis - Mycobacterium heckeshornense
KEGG pathway mhek00525
Organism: Mycobacterium heckeshornense (Prokaryotes > Bacteria > Actinomycetota > Mycobacterium)
Derived from the reference map by orthology, which does not show that the pathway is active here.
Class: Metabolism > Biosynthesis of other secondary metabolites

## Reactions
* D-Glucose 1-phosphate => dTDP-glucose. dTTP + D-Glucose 1-phosphate <=> Diphosphate + dTDP-glucose (R02328, EC 2.7.7.24). Catalysed by glucose-1-phosphate thymidylyltransferase: rmlA (JMUB5695_04367).
* dTDP-glucose => dTDP-4-oxo-6-deoxy-D-glucose. dTDP-glucose <=> dTDP-4-oxo-6-deoxy-D-glucose + H2O (R06513, EC 4.2.1.46). Catalysed by dTDP-glucose 4,6-dehydratase: rfbB (JMUB5695_02708), rmlB (JMUB5695_03831).

## Compounds on the reference map, across all species
D-Glucose 1-phosphate; dTDP-glucose; dTDP-4-amino-4,6-dideoxy-D-glucose; Acarbose; dTDP-4-oxo-6-deoxy-D-glucose; Validamycin A; 2-epi-5-epi-Valiolone; 2-epi-5-epi-Valiolone 7-phosphate; 5-epi-Valiolone 7-phosphate; 5-epi-Valiolone; 2-Keto-5-epi-valiolone; Valienone; Valienone 7-phosphate; Salbostatin; Cetoniacytone A; Validoxylamine A; alpha-D-Sedoheptulopyranose 7-phosphate; Acarbose 7IV-phosphate; 5-epi-Valiolol 7-phosphate; 1-epi-Valienol 7-phosphate; 1,7-Diphospho-1-epi-valienol; NDP-1-epi-valienol 7-phosphate; dTDP-acarviose-7-phosphate; 1-epi-Valienol 1-phosphate; NDP-1-epi-valienol; Salbostatin 6'-phosphate; Validamine 7-phosphate; Validone 7-phosphate; Validoxylamine A 7'-phosphate; 2-Amino-5-epi-valiolone; 2-Aminovalienone; Cetoniacytone B; Validamycin B; Valienol 1-phosphate; GDP-valienol; Valienol 7-phosphate

## Related pathways
* Pentose phosphate pathway; Amino sugar and nucleotide sugar metabolism
